A pathway in Pan troglodytes.

Steps of the pathway (the order is not curated; it follows the arrows of the diagram):
1. 2xTIRAP:TRAM1:TLR4 complex leads to MYD88:IRAK1:IRAK4 complex
2. 2xTIRAP:TRAM1:TLR4 complex leads to TICAM1
3. MYD88:IRAK1:IRAK4 complex leads to TRAF6
4. TRAF6 leads to TAB1:MAP3K7:TAB2 complex
5. TAB1:MAP3K7:TAB2 complex leads to IKBKG:CHUK:IKBKB complex
6. TAB1:MAP3K7:TAB2 complex leads to MAP kinases
7. IKBKG:CHUK:IKBKB complex leads to NFKBIA:NFKB1 complex
8. MAP kinases leads to DNA (NFKB1)
9. DNA (NFKB1) -> (IRAK3, INPP5D) (transcription/translation)
10. DNA (NFKB1) -> (IL6, TNF) (transcription/translation)
11. (IRAK3, INPP5D) inhibits MYD88:IRAK1:IRAK4 complex
12. TICAM1 leads to TRAF6
13. TICAM1 leads to CXCL8:IKBKE:TBK1:TRAF3 complex
14. TICAM1 leads to RIPK1
15. CXCL8:IKBKE:TBK1:TRAF3 complex leads to IRF7
16. CXCL8:IKBKE:TBK1:TRAF3 complex leads to IRF3
17. IRF7 leads to IRF7 [nucleus]
18. IRF3 leads to IRF3 [nucleus]
19. NFKB1 leads to NFKB1 [nucleus]
20. DNA (IRF3, IRF7) -> IFNB1 (transcription/translation)

Gene products (28): TICAM1, RIPK1, CXCL8, TIRAP, IRAK3, IKBKE, IL6, TRAM1, IRF3, TAB1, TLR4, IKBKG, TBK1, TNF, MYD88, IFNB1, CHUK, INPP5D, MAP3K7, TAB2, IKBKB, NFKBIA, IRAK1, IRAK4, NFKB1, TRAF3, TRAF6, IRF7

Pathway name: TLR4 signaling and tolerance
Pan troglodytes pathway, WikiPathways WP3851
This pathway was inferred from Homo sapiens pathway WP3851.gpml (WP3851_r137281) with a 100.0% conversion rate.
Classified as: regulatory pathway; neurological disorder pathway

Toll-like receptors (TLRs) are used by mammals to recognize pathogen-associated molecules such as cell wall components. TLR4 activation inhibits a cell's ability to produce TNFa. TLR4 deals with MyD88 independent and dependent pathways.  Due to LPS-tolerant cells, inhibitors of the MyD88 dependent pathway are increased. TLRs are important in immune responses to cancers, and protecting brain tissue from injury. 

This pathway is based on the figure 2 of "Toll-like Receptors: Novel Pharmacological Targets for the Treatment of Neurological Diseases" and figure 2 of "Toll-like receptor and its roles in myocardial ischemic/reperfusion injury" (see bibliography).

Proteins on this pathway have targeted assays available via the CPTAC Assay Portal.

Diagram labels: Legend; Nucleus; MyD88-dependent; MyD88-independent
Notes on components:
- IRAK3: "IRAK-M" originally
- IKBKE: "Ikki" originally
- TRAM1: TRAM not specified
- CHUK: "IKKa" originally
- IKBKB: "IKKb" originally
- NFKB1: NFKB not specified
References:
- Fang Y et al. (2011) Toll-like receptor and its roles in myocardial ischemic/reperfusion injury. Med Sci Monit. PMID 21455117
- Marsh BJ et al. (2008) Toll-like receptors: novel pharmacological targets for the treatment of neurological diseases. Curr Opin Pharmacol. PMID 17974478